One subsystem of KBase model GCF_000767275.2, a genome-scale metabolic model of Fervidobacterium islandicum: 8 reactions and 4 genes.
The model file names no subsystems; reactions are grouped by the subsystem or pathway that their identifiers have in BiGG, VMH, KEGG or MetaCyc, so a group may be only a fragment of its pathway.

reaction | equation | compartment | EC | gene rule | PMID
N6-Acetyl-LL-2,6-diaminoheptanedioate amidohydrolase | H2O + N-acetyl-LL-2,6-diaminopimelate <=> Acetate + LL-2,6-Diaminopimelate | cytosol | 3.5.1.47 | NA23_RS01890 | -
LL-2,6-Diaminoheptanedioate 2-epimerase | LL-2,6-Diaminopimelate <=> meso-2,6-Diaminopimelate | cytosol | 5.1.1.7 | NA23_RS01835 | -
meso-2,6-diaminoheptanedioate carboxy-lyase (L-lysine-forming) | H+ + meso-2,6-Diaminopimelate => CO2 + L-Lysine | cytosol | 4.1.1.20 | NA23_RS02400 | -
UDP-N-acetylmuramoyl-L-alanyl-D-glutamate:(L)-meso-2,6-diaminoheptanedioate gamma-ligase (ADP-forming) | ATP + meso-2,6-Diaminopimelate + UDP-N-acetylmuramoyl-L-alanyl-D-glutamate => ADP + Phosphate + H+ + UDP-N-acetylmuramoyl-L-alanyl-D-gamma-glutamyl-meso-2-6-diaminopimelate | cytosol | 6.3.2.13 | - | -
UDP-N-acetylmuramoyl-L-alanyl-D-glutamyl-meso-2,6-diaminoheptanedioate:D-alanyl-D-alanine ligase(ADP-forming) | ATP + Ala-Ala + UDP-N-acetylmuramoyl-L-alanyl-D-gamma-glutamyl-meso-2-6-diaminopimelate => ADP + Phosphate + H+ + UDP-N-acetylmuramoyl-L-alanyl-D-glutamyl-6-carboxy-L-lysyl-D-alanyl- D-alanine | cytosol | 6.3.2.10, 6.3.2.15 | - | -
rxn03012 | L-2-Amino-6-oxopimelate => H2O + H+ + tetrahydrodipicolinate | cytosol | 3.5.99.- | - | -
Acetyl-CoA:L-2,3,4,5-tetrahydrodipicolinate N2-acetyltransferase | H2O + Acetyl-CoA + tetrahydrodipicolinate <=> CoA + L-2-Acetamido-6-oxopimelate | cytosol | 2.3.1.89 | NA23_RS01850 | -
2,3,4,5-Tetrahydrodipicolinate:NADP+ oxidoreductase | NADPH + H+ + Dihydrodipicolinate => NADP + tetrahydrodipicolinate | cytosol | 1.3.1.26 | - | -

Genes: NA23_RS01850, NA23_RS01835, NA23_RS01890, NA23_RS02400

Subsystem: Lysine biosynthesis